Vesicle trafficking > post-Golgi trafficking > target membrane fusion > membrane fusion complexes > Qa-type SNARE components > SYP4-group component
Populus trichocarpa, MapMan bin assignment (PLAZA 5.0)

Identifier: 22.3.5.1.1.4
Parent bin: Vesicle trafficking > post-Golgi trafficking > target membrane fusion > membrane fusion complexes > Qa-type SNARE components

Genes assigned to this bin (3):
- LOC18098621 (syntaxin-43)
- LOC7460430 (tlg2p-like protein a)
- LOC7478916 (tlg2p-like protein a)
